Organism: Danionella cerebrum. Proteins placed by automatic annotation (unreviewed entries).

Sub-pathway: pyridoxal 5'-phosphate from pyridoxal
Step 1 of 1: pyridoxal kinase (EC 2.7.1.35). Genes: DNTS_007630 (A0A553QP91), DNTS_034743 (A0A553RJ79)
  pyridoxal + ATP = pyridoxal 5'-phosphate + ADP + H(+) [RHEA:10224]
  pyridoxine + ATP = pyridoxine 5'-phosphate + ADP + H(+) [RHEA:25108]
  pyridoxamine + ATP = pyridoxamine 5'-phosphate + ADP + H(+) [RHEA:25104]

Not placed at a step:
Other members. Genes: DNTS_002570 (A0A553Q9F0)

Pathway: pyridoxal 5'-phosphate salvage (cofactor metabolism) in Danionella cerebrum.
